DTDP-L-rhamnose biosynthesis in Oligella urethralis DNF00040

Class: Carbohydrate biosynthesis. Proteins placed by automatic annotation (unreviewed entries).

Member: dTDP-4-dehydrorhamnose 3,5-epimerase (EC 5.1.3.13). Genes: HMPREF2130_00330 (A0A095ZD09)
  dTDP-4-dehydro-6-deoxy-alpha-D-glucose = dTDP-4-dehydro-beta-L-rhamnose [RHEA:16969]
Member: dTDP-4-dehydrorhamnose reductase (EC 1.1.1.133). Genes: HMPREF2130_00355 (A0A095ZD14)
  dTDP-beta-L-rhamnose + NADP(+) = dTDP-4-dehydro-beta-L-rhamnose + NADPH + H(+) [RHEA:21796]
